# HSPA1A
Organism: Ovis aries

Receptors in cell-cell communication lists:
- LRP1: listed by ConnectomeDB2025; inferred from the human pair; PMID 11290339
- TLR2 (Toll-like receptor 2): listed by ConnectomeDB2025; inferred from the human pair; PMID 22528050
- TLR4: listed by ConnectomeDB2025; inferred from the human pair; PMID 22528050